Organism: Pontibacillus yanchengensis Y32. Proteins placed by automatic annotation (unreviewed entries).

Member: N-acetylglucosaminyldiphosphoundecaprenol N-acetyl-beta-D-mannosaminyltransferase (EC 2.4.1.187). Genes: N782_00025 (A0A0A2TKB5)
  UDP-N-acetyl-alpha-D-mannosamine + N-acetyl-alpha-D-glucosaminyl-di-trans,octa-cis-undecaprenyl diphosphate = N-acetyl-beta-D-mannosaminyl-(1->4)-N-acetyl-alpha-D-glucosaminyl di-trans,octa-cis-undecaprenyl diphosphate + UDP + H(+) [RHEA:16053]

Pathway: teichoic acid biosynthesis (cell wall biogenesis) in Pontibacillus yanchengensis Y32.
